L-rhamnose degradation in Chloroflexus aggregans DSM 9485

Class: Carbohydrate degradation. Proteins placed by automatic annotation (unreviewed entries).

Sub-pathway: glycerone phosphate from L-rhamnose
Step 1 of 3: L-rhamnose isomerase (EC 5.3.1.14). Genes: rhaA (Cagg_3315, B8G8A9)
  L-rhamnopyranose = L-rhamnulose [RHEA:23160]
